Organism: Massilia polaris. Proteins placed by automatic annotation (unreviewed entries).

Sub-pathway: protoheme from protoporphyrin-IX
Step 1 of 1: protoporphyrin ferrochelatase (EC 4.98.1.1); coproporphyrin ferrochelatase (EC 4.99.1.9). Genes: hemH (HHL21_10505, A0A848HNW5)
  heme b + 2 H(+) = protoporphyrin IX + Fe(2+) [RHEA:22584]
  Fe-coproporphyrin III + 2 H(+) = coproporphyrin III + Fe(2+) [RHEA:49572]

Not placed at a step:
Other members. Genes: HHL21_11840 (A0A848HSV6)

Pathway: protoheme biosynthesis (porphyrin-containing compound metabolism) in Massilia polaris.
